Pathway: Protein export - Frieseomelitta varia
KEGG pathway fvi03060
Organism: Frieseomelitta varia (Eukaryotes > Animals > Insects > Hymenoptera)
Genes are placed on KEGG's reference pathway by orthology. The organism may not use every step.
Class: Genetic Information Processing > Folding, sorting and degradation

## Genes
  OXA1L (122536367): mitochondrial inner membrane protein OXA1L [K03217]
  Srp54k (122529515): signal recognition particle 54 kDa protein [K03106; EC 3.6.5.4]
  Sec61alpha (122535003): protein transport protein Sec61 subunit alpha [K10956]
  Sec61beta (122528658): protein transport protein Sec61 subunit beta [K09481]
  122527934: protein transport protein Sec61 subunit gamma [K07342]
  Trp1 (122530496): translocation protein SEC62 isoform X1 [K12275]
  Sec63 (122529362): translocation protein SEC63 homolog [K09540]
  Hsc70-3 (122535592): endoplasmic reticulum chaperone BiP isoform X1 [K09490; EC 5.6.1.10]
  Srp9 (122530038): signal recognition particle 9 kDa protein [K03109]
  Srp14 (122538621): signal recognition particle 14 kDa protein [K03104]
  Srp72 (122537482): signal recognition particle subunit SRP72 [K03108]
  Srp68 (122532256): signal recognition particle subunit SRP68 [K03107]
  Srp19 (122534317): signal recognition particle 19 kDa protein [K03105]
  SrpRalpha (122530383): signal recognition particle receptor subunit alpha homolog isoform X1 [K13431]
  SrpRbeta (122527024): signal recognition particle receptor subunit beta [K12272]
  122529831: ATPase ASNA1 homolog isoform X1 [K01551; EC 7.3.2.7, 7.3.-.-]
  122537890: Golgi to ER traffic protein 4 homolog [K23387]
  122526944: ubiquitin-like protein 4A [K23388]
  122536718: large proline-rich protein BAG6 isoform X1 [K23390]
  122529342: small glutamine-rich tetratricopeptide repeat-containing protein alpha-like [K16365]
  122530713: guided entry of tail-anchored proteins factor 1-like [K22384]
  122530183: transmembrane protein 208 [K27164]
  122531196: signal peptidase complex subunit 1-like [K12946; EC 3.4.-.-]
  122531197: signal peptidase complex subunit 1-like [K12946; EC 3.4.-.-]
  Spase25 (122528247): probable signal peptidase complex subunit 2 [K12947; EC 3.4.-.-]
  Spase22-23 (122532307): signal peptidase complex subunit 3 [K12948; EC 3.4.-.-]
  twr (122529663): signal peptidase complex catalytic subunit SEC11A [K13280; EC 3.4.21.89]
  122526994: mitochondrial inner membrane protease subunit 2 [K09648; EC 3.4.21.-]
